One subsystem of AGORA2 Citrobacter amalonaticus FDAARGOS 166, a genome-scale metabolic model of Citrobacter amalonaticus FDAARGOS 166, version 2.01: 127 reactions and 14 genes (part 1 of 2).

reaction | equation | compartment | EC | gene rule | PMID
10-methyl-trans-undec-2-enoyl-ACPNAD+ oxidoreductase (A-specific) | 10-methyl-trans-undec-2-enoyl-ACP + H+ + NADH → 10-methyl-undecanoyl-ACP + NAD+ | cytosol | 1.3.1.9 | Citrobacter_amalonaticus_FDAARGOS_166__.RAST.CDS.4244 | -
10-methyl-undecanoyl-ACPmalonyl-[acyl-carrier-protein] C-acyltransferase (decarboxylating) | 10-methyl-undecanoyl-ACP + H+ + Malonyl-[acyl-carrier protein] → 12-methyl-3-oxo-tridecanoyl-ACP + acyl carrier protein + CO2 | cytosol | 2.3.1.41 | (Citrobacter_amalonaticus_FDAARGOS_166__.RAST.CDS.3643 or Citrobacter_amalonaticus_FDAARGOS_166__.RAST.CDS.1274) and Citrobacter_amalonaticus_FDAARGOS_166__.RAST.CDS.3639 | -
12-methyl-3-oxo-tridecanoyl-ACPNADP+ oxidoreductase | 12-methyl-3-oxo-tridecanoyl-ACP + H+ + NADPH ⇌ 12-methyl-3-hydroxy-tridecanoyl-ACP + NADP+ | cytosol | 1.1.1.100 | Citrobacter_amalonaticus_FDAARGOS_166__.RAST.CDS.3115 or Citrobacter_amalonaticus_FDAARGOS_166__.RAST.CDS.3641 or Citrobacter_amalonaticus_FDAARGOS_166__.RAST.CDS.2640 or Citrobacter_amalonaticus_FDAARGOS_166__.RAST.CDS.3510 or Citrobacter_amalonaticus_FDAARGOS_166__.RAST.CDS.1271 | -
Fatty-acyl-ACP synthase (n-C14:0ACP), reversed | acyl carrier protein + CO2 + H2O + Myristoyl-ACP (n-C14:0ACP) + 2 NADP+ → Dodecanoyl-ACP (n-C12:0ACP) + 3 H+ + Malonyl-[acyl-carrier protein] + 2 NADPH | cytosol | - | - | -
3-oxoacyl-[acyl-carrier-protein] synthase (n-C14:0) | Dodecanoyl-ACP (n-C12:0ACP) + H+ + Malonyl-[acyl-carrier protein] → 3-Oxotetradecanoyl-[acyl-carrier protein] + acyl carrier protein + CO2 | cytosol | 2.3.1.41 | ((Citrobacter_amalonaticus_FDAARGOS_166__.RAST.CDS.3643 or Citrobacter_amalonaticus_FDAARGOS_166__.RAST.CDS.1274) and Citrobacter_amalonaticus_FDAARGOS_166__.RAST.CDS.3639) or Citrobacter_amalonaticus_FDAARGOS_166__.RAST.CDS.241 | -
3-oxoacyl-[acyl-carrier-protein] reductase (n-C14:0) | 3-Oxotetradecanoyl-[acyl-carrier protein] + H+ + NADPH ⇌ (R)-3-Hydroxytetradecanoyl-[acyl-carrier protein] + NADP+ | cytosol | 1.1.1.100 | Citrobacter_amalonaticus_FDAARGOS_166__.RAST.CDS.3115 or Citrobacter_amalonaticus_FDAARGOS_166__.RAST.CDS.3641 or Citrobacter_amalonaticus_FDAARGOS_166__.RAST.CDS.2640 or Citrobacter_amalonaticus_FDAARGOS_166__.RAST.CDS.3510 or Citrobacter_amalonaticus_FDAARGOS_166__.RAST.CDS.1271 | -
3-hydroxyacyl-[acyl-carrier-protein] dehydratase (n-C14:0) | (R)-3-Hydroxytetradecanoyl-[acyl-carrier protein] → H2O + trans-Tetradec-2-enoyl-[acyl-carrier protein] | cytosol | 4.2.1.59 | - | -
enoyl-[acyl-carrier-protein] reductase (NADH) (n-C14:0) | H+ + NADH + trans-Tetradec-2-enoyl-[acyl-carrier protein] → Myristoyl-ACP (n-C14:0ACP) + NAD+ | cytosol | 1.3.1.9 | Citrobacter_amalonaticus_FDAARGOS_166__.RAST.CDS.4244 | -
3-oxoacyl-[acyl-carrier-protein] synthase (n-C16:0) | H+ + Malonyl-[acyl-carrier protein] + Myristoyl-ACP (n-C14:0ACP) → 3-Oxohexadecanoyl-[acyl-carrier protein] + acyl carrier protein + CO2 | cytosol | 2.3.1.41 | ((Citrobacter_amalonaticus_FDAARGOS_166__.RAST.CDS.3643 or Citrobacter_amalonaticus_FDAARGOS_166__.RAST.CDS.1274) and Citrobacter_amalonaticus_FDAARGOS_166__.RAST.CDS.3639) or Citrobacter_amalonaticus_FDAARGOS_166__.RAST.CDS.241 | -
3-oxoacyl-[acyl-carrier-protein] reductase (n-C16:0) | 3-Oxohexadecanoyl-[acyl-carrier protein] + H+ + NADPH ⇌ R-3-hydroxypalmitoyl-[acyl-carrier protein] + NADP+ | cytosol | 1.1.1.100 | Citrobacter_amalonaticus_FDAARGOS_166__.RAST.CDS.1271 or Citrobacter_amalonaticus_FDAARGOS_166__.RAST.CDS.3510 or Citrobacter_amalonaticus_FDAARGOS_166__.RAST.CDS.2640 or Citrobacter_amalonaticus_FDAARGOS_166__.RAST.CDS.3641 or Citrobacter_amalonaticus_FDAARGOS_166__.RAST.CDS.3115 | -
3-hydroxyacyl-[acyl-carrier-protein] dehydratase (n-C16:0) | R-3-hydroxypalmitoyl-[acyl-carrier protein] → H2O + trans-Hexadec-2-enoyl-[acyl-carrier protein] | cytosol | 4.2.1.59 | - | -
enoyl-[acyl-carrier-protein] reductase (NADH) (n-C16:0) | H+ + NADH + trans-Hexadec-2-enoyl-[acyl-carrier protein] → NAD+ + Palmitoyl-ACP (n-C16:0ACP) | cytosol | 1.3.1.9 | Citrobacter_amalonaticus_FDAARGOS_166__.RAST.CDS.4244 | -
3-oxoacyl-[acyl-carrier-protein] synthase (n-C18:0) | H+ + Malonyl-[acyl-carrier protein] + Palmitoyl-ACP (n-C16:0ACP) → 3-Oxooctadecanoyl-[acyl-carrier protein] + acyl carrier protein + CO2 | cytosol | 2.3.1.41 | (Citrobacter_amalonaticus_FDAARGOS_166__.RAST.CDS.1274 or Citrobacter_amalonaticus_FDAARGOS_166__.RAST.CDS.3643) and Citrobacter_amalonaticus_FDAARGOS_166__.RAST.CDS.3639 | -
3-oxoacyl-[acyl-carrier-protein] reductase (n-C18:0) | 3-Oxooctadecanoyl-[acyl-carrier protein] + H+ + NADPH ⇌ (R)-3-Hydroxyoctadecanoyl-[acyl-carrier protein] + NADP+ | cytosol | 1.1.1.100 | Citrobacter_amalonaticus_FDAARGOS_166__.RAST.CDS.1271 or Citrobacter_amalonaticus_FDAARGOS_166__.RAST.CDS.3510 or Citrobacter_amalonaticus_FDAARGOS_166__.RAST.CDS.3115 or Citrobacter_amalonaticus_FDAARGOS_166__.RAST.CDS.3641 or Citrobacter_amalonaticus_FDAARGOS_166__.RAST.CDS.2640 | -
3-hydroxyacyl-[acyl-carrier-protein] dehydratase (n-C18:0) | (R)-3-Hydroxyoctadecanoyl-[acyl-carrier protein] → H2O + trans-octadec-2-enoyl-[acyl-carrier protein] | cytosol | 4.2.1.59 | - | -
enoyl-[acyl-carrier-protein] reductase (NADH) (n-C18:0) | H+ + NADH + trans-octadec-2-enoyl-[acyl-carrier protein] → NAD+ + Octadecanoyl-ACP (n-C18:0ACP) | cytosol | 1.3.1.9 | Citrobacter_amalonaticus_FDAARGOS_166__.RAST.CDS.4244 | -
3-oxoacyl-[acyl-carrier-protein] synthase (n-C10:0) | H+ + Malonyl-[acyl-carrier protein] + Octanoyl-ACP (n-C8:0ACP) → 3-Oxodecanoyl-[acyl-carrier protein] + acyl carrier protein + CO2 | cytosol | 2.3.1.41 | (Citrobacter_amalonaticus_FDAARGOS_166__.RAST.CDS.3639 and (Citrobacter_amalonaticus_FDAARGOS_166__.RAST.CDS.3643 or Citrobacter_amalonaticus_FDAARGOS_166__.RAST.CDS.1274)) or Citrobacter_amalonaticus_FDAARGOS_166__.RAST.CDS.241 | -
3-oxoacyl-[acyl-carrier-protein] reductase (n-C10:0) | 3-Oxodecanoyl-[acyl-carrier protein] + H+ + NADPH ⇌ (R)-3-Hydroxydecanoyl-[acyl-carrier protein] + NADP+ | cytosol | 1.1.1.100 | Citrobacter_amalonaticus_FDAARGOS_166__.RAST.CDS.1271 or Citrobacter_amalonaticus_FDAARGOS_166__.RAST.CDS.3510 or Citrobacter_amalonaticus_FDAARGOS_166__.RAST.CDS.3115 or Citrobacter_amalonaticus_FDAARGOS_166__.RAST.CDS.3641 or Citrobacter_amalonaticus_FDAARGOS_166__.RAST.CDS.2640 | -
3-hydroxyacyl-[acyl-carrier-protein] dehydratase (n-C10:0) | (R)-3-Hydroxydecanoyl-[acyl-carrier protein] → H2O + trans-Dec-2-enoyl-[acyl-carrier protein] | cytosol | 4.2.1.59 | - | -
enoyl-[acyl-carrier-protein] reductase (NADH) (n-C10:0) | H+ + NADH + trans-Dec-2-enoyl-[acyl-carrier protein] → Decanoyl-ACP (n-C10:0ACP) + NAD+ | cytosol | 1.3.1.9 | Citrobacter_amalonaticus_FDAARGOS_166__.RAST.CDS.4244 | -
3-oxoacyl-[acyl-carrier-protein] synthase (n-C12:0) | Decanoyl-ACP (n-C10:0ACP) + H+ + Malonyl-[acyl-carrier protein] → 3-Oxododecanoyl-[acyl-carrier protein] + acyl carrier protein + CO2 | cytosol | 2.3.1.41 | ((Citrobacter_amalonaticus_FDAARGOS_166__.RAST.CDS.1274 or Citrobacter_amalonaticus_FDAARGOS_166__.RAST.CDS.3643) and Citrobacter_amalonaticus_FDAARGOS_166__.RAST.CDS.3639) or Citrobacter_amalonaticus_FDAARGOS_166__.RAST.CDS.241 | -
3-oxoacyl-[acyl-carrier-protein] reductase (n-C12:0) | 3-Oxododecanoyl-[acyl-carrier protein] + H+ + NADPH ⇌ (R)-3-Hydroxydodecanoyl-[acyl-carrier protein] + NADP+ | cytosol | 1.1.1.100 | Citrobacter_amalonaticus_FDAARGOS_166__.RAST.CDS.1271 or Citrobacter_amalonaticus_FDAARGOS_166__.RAST.CDS.3510 or Citrobacter_amalonaticus_FDAARGOS_166__.RAST.CDS.3115 or Citrobacter_amalonaticus_FDAARGOS_166__.RAST.CDS.3641 or Citrobacter_amalonaticus_FDAARGOS_166__.RAST.CDS.2640 | -
3-hydroxyacyl-[acyl-carrier-protein] dehydratase (n-C12:0) | (R)-3-Hydroxydodecanoyl-[acyl-carrier protein] → H2O + trans-Dodec-2-enoyl-[acyl-carrier protein] | cytosol | 4.2.1.59 | - | -
enoyl-[acyl-carrier-protein] reductase (NADH) (n-C12:0) | H+ + NADH + trans-Dodec-2-enoyl-[acyl-carrier protein] → Dodecanoyl-ACP (n-C12:0ACP) + NAD+ | cytosol | 1.3.1.9 | Citrobacter_amalonaticus_FDAARGOS_166__.RAST.CDS.4244 | -
10-methyl-dodecanoyl-ACPmalonyl-[acyl-carrier-protein] C-acyltransferase (decarboxylating) | 10-methyl-dodecanoyl-ACP + H+ + Malonyl-[acyl-carrier protein] → 12-methyl-3-oxo-tetra-decanoyl-ACP + acyl carrier protein + CO2 | cytosol | 2.3.1.41 | Citrobacter_amalonaticus_FDAARGOS_166__.RAST.CDS.3639 and (Citrobacter_amalonaticus_FDAARGOS_166__.RAST.CDS.1274 or Citrobacter_amalonaticus_FDAARGOS_166__.RAST.CDS.3643) | -
12-methyl-3-oxo-tetra-decanoyl-ACPNADP+ oxidoreductase | 12-methyl-3-oxo-tetra-decanoyl-ACP + H+ + NADPH ⇌ 12-methyl-3-hydroxy-tetra-decanoyl-ACP + NADP+ | cytosol | 1.1.1.100 | Citrobacter_amalonaticus_FDAARGOS_166__.RAST.CDS.1271 or Citrobacter_amalonaticus_FDAARGOS_166__.RAST.CDS.3115 or Citrobacter_amalonaticus_FDAARGOS_166__.RAST.CDS.3641 or Citrobacter_amalonaticus_FDAARGOS_166__.RAST.CDS.2640 or Citrobacter_amalonaticus_FDAARGOS_166__.RAST.CDS.3510 | -
12-methyl-3-hydroxy-tetra-decanoyl-ACP hydro-lyase | 12-methyl-3-hydroxy-tetra-decanoyl-ACP → 12-methyl-trans-tetra-dec-2-enoyl-ACP + H2O | cytosol | 4.2.1.59 | - | -
12-methyl-trans-tetra-dec-2-enoyl-ACPNAD+ oxidoreductase (A-specific) | 12-methyl-trans-tetra-dec-2-enoyl-ACP + H+ + NADH → 12-methyl-tetra-decanoyl-ACP + NAD+ | cytosol | 1.3.1.9 | Citrobacter_amalonaticus_FDAARGOS_166__.RAST.CDS.4244 | -
12-methyl-tetra-decanoyl-ACPmalonyl-[acyl-carrier-protein] C-acyltransferase (decarboxylating) | 12-methyl-tetra-decanoyl-ACP + H+ + Malonyl-[acyl-carrier protein] → 14-methyl-3-oxo-hexa-decanoyl-ACP + acyl carrier protein + CO2 | cytosol | 2.3.1.41 | (Citrobacter_amalonaticus_FDAARGOS_166__.RAST.CDS.1274 or Citrobacter_amalonaticus_FDAARGOS_166__.RAST.CDS.3643) and Citrobacter_amalonaticus_FDAARGOS_166__.RAST.CDS.3639 | -
14-methyl-3-oxo-hexa-decanoyl-ACPNADP+ oxidoreductase | 14-methyl-3-oxo-hexa-decanoyl-ACP + H+ + NADPH ⇌ 14-methyl-3-hydroxy-hexa-decanoyl-ACP + NADP+ | cytosol | 1.1.1.100 | Citrobacter_amalonaticus_FDAARGOS_166__.RAST.CDS.3510 or Citrobacter_amalonaticus_FDAARGOS_166__.RAST.CDS.2640 or Citrobacter_amalonaticus_FDAARGOS_166__.RAST.CDS.3641 or Citrobacter_amalonaticus_FDAARGOS_166__.RAST.CDS.3115 or Citrobacter_amalonaticus_FDAARGOS_166__.RAST.CDS.1271 | -
14-methyl-3-hydroxy-hexa-decanoyl-ACP hydro-lyase | 14-methyl-3-hydroxy-hexa-decanoyl-ACP → 14-methyl-trans-hexa-dec-2-enoyl-ACP + H2O | cytosol | 4.2.1.59 | - | -
14-methyl-trans-hexa-dec-2-enoyl-ACPNAD+ oxidoreductase (A-specific) | 14-methyl-trans-hexa-dec-2-enoyl-ACP + H+ + NADH → 14-methyl-hexa-decanoyl-ACP + NAD+ | cytosol | 1.3.1.9 | Citrobacter_amalonaticus_FDAARGOS_166__.RAST.CDS.4244 | -
11-methyl-dodecanoyl-ACPmalonyl-[acyl-carrier-protein] C-acyltransferase (decarboxylating) | 11-methyl-dodecanoyl-ACP + H+ + Malonyl-[acyl-carrier protein] → 13-methyl-3-oxo-tetra-decanoyl-ACP + acyl carrier protein + CO2 | cytosol | 2.3.1.41 | Citrobacter_amalonaticus_FDAARGOS_166__.RAST.CDS.3639 and (Citrobacter_amalonaticus_FDAARGOS_166__.RAST.CDS.1274 or Citrobacter_amalonaticus_FDAARGOS_166__.RAST.CDS.3643) | -
13-methyl-3-oxo-tetra-decanoyl-ACPNADP+ oxidoreductase | 13-methyl-3-oxo-tetra-decanoyl-ACP + H+ + NADPH ⇌ 13-methyl-3-hydroxy-tetra-decanoyl-ACP + NADP+ | cytosol | 1.1.1.100 | Citrobacter_amalonaticus_FDAARGOS_166__.RAST.CDS.1271 or Citrobacter_amalonaticus_FDAARGOS_166__.RAST.CDS.3115 or Citrobacter_amalonaticus_FDAARGOS_166__.RAST.CDS.3641 or Citrobacter_amalonaticus_FDAARGOS_166__.RAST.CDS.2640 or Citrobacter_amalonaticus_FDAARGOS_166__.RAST.CDS.3510 | -
13-methyl-3-hydroxy-tetra-decanoyl-ACP hydro-lyase | 13-methyl-3-hydroxy-tetra-decanoyl-ACP → 13-methyl-trans-tetra-dec-2-enoyl-ACP + H2O | cytosol | 4.2.1.59 | - | -
13-methyl-trans-tetra-dec-2-enoyl-ACPNAD+ oxidoreductase (A-specific) | 13-methyl-trans-tetra-dec-2-enoyl-ACP + H+ + NADH → 13-methyl-tetra-decanoyl-ACP + NAD+ | cytosol | 1.3.1.9 | Citrobacter_amalonaticus_FDAARGOS_166__.RAST.CDS.4244 | -
13-methyl-tetra-decanoyl-ACPmalonyl-[acyl-carrier-protein] C-acyltransferase (decarboxylating) | 13-methyl-tetra-decanoyl-ACP + H+ + Malonyl-[acyl-carrier protein] → 15-methyl-3-oxo-hexa-decanoyl-ACP + acyl carrier protein + CO2 | cytosol | 2.3.1.41 | Citrobacter_amalonaticus_FDAARGOS_166__.RAST.CDS.3639 and (Citrobacter_amalonaticus_FDAARGOS_166__.RAST.CDS.3643 or Citrobacter_amalonaticus_FDAARGOS_166__.RAST.CDS.1274) | -
15-methyl-3-oxo-hexa-decanoyl-ACPNADP+ oxidoreductase | 15-methyl-3-oxo-hexa-decanoyl-ACP + H+ + NADPH ⇌ 15-methyl-3-hydroxy-hexa-decanoyl-ACP + NADP+ | cytosol | 1.1.1.100 | Citrobacter_amalonaticus_FDAARGOS_166__.RAST.CDS.3115 or Citrobacter_amalonaticus_FDAARGOS_166__.RAST.CDS.3641 or Citrobacter_amalonaticus_FDAARGOS_166__.RAST.CDS.2640 or Citrobacter_amalonaticus_FDAARGOS_166__.RAST.CDS.3510 or Citrobacter_amalonaticus_FDAARGOS_166__.RAST.CDS.1271 | -
15-methyl-3-hydroxy-hexa-decanoyl-ACP hydro-lyase | 15-methyl-3-hydroxy-hexa-decanoyl-ACP → 15-methyl-trans-hexa-dec-2-enoyl-ACP + H2O | cytosol | 4.2.1.59 | - | -
15-methyl-trans-hexa-dec-2-enoyl-ACPNAD+ oxidoreductase (A-specific) | 15-methyl-trans-hexa-dec-2-enoyl-ACP + H+ + NADH → 15-methyl-hexa-decanoyl-ACP + NAD+ | cytosol | 1.3.1.9 | Citrobacter_amalonaticus_FDAARGOS_166__.RAST.CDS.4244 | -
12-methyl-tridecanoyl-ACPmalonyl-[acyl-carrier-protein] C-acyltransferase (decarboxylating) | 12-methyl-tridecanoyl-ACP + H+ + Malonyl-[acyl-carrier protein] → 14-methyl-3-oxo-pentadecanoyl-ACP + acyl carrier protein + CO2 | cytosol | 2.3.1.41 | Citrobacter_amalonaticus_FDAARGOS_166__.RAST.CDS.3639 and (Citrobacter_amalonaticus_FDAARGOS_166__.RAST.CDS.1274 or Citrobacter_amalonaticus_FDAARGOS_166__.RAST.CDS.3643) | -
14-methyl-3-oxo-pentadecanoyl-ACPNADP+ oxidoreductase | 14-methyl-3-oxo-pentadecanoyl-ACP + H+ + NADPH ⇌ 14-methyl-3-hydroxy-pentadecanoyl-ACP + NADP+ | cytosol | 1.1.1.100 | Citrobacter_amalonaticus_FDAARGOS_166__.RAST.CDS.2640 or Citrobacter_amalonaticus_FDAARGOS_166__.RAST.CDS.3115 or Citrobacter_amalonaticus_FDAARGOS_166__.RAST.CDS.3641 or Citrobacter_amalonaticus_FDAARGOS_166__.RAST.CDS.3510 or Citrobacter_amalonaticus_FDAARGOS_166__.RAST.CDS.1271 | -
2-methylpropionyl-ACPmalonyl-[acyl-carrier-protein] C-acyltransferase (decarboxylating) | 2-methylpropionyl-ACP,isobutyryl-ACP + H+ + Malonyl-[acyl-carrier protein] → 4-methyl-3-oxo-pentanoyl-ACP + acyl carrier protein + CO2 | cytosol | 2.3.1.41 | (Citrobacter_amalonaticus_FDAARGOS_166__.RAST.CDS.3643 or Citrobacter_amalonaticus_FDAARGOS_166__.RAST.CDS.1274) and Citrobacter_amalonaticus_FDAARGOS_166__.RAST.CDS.3639 | -
4-methyl-3-oxo-pentanoyl-ACPNADP+ oxidoreductase | 4-methyl-3-oxo-pentanoyl-ACP + H+ + NADPH ⇌ 4-methyl-3-hydroxy-pentanoyl-ACP + NADP+ | cytosol | 1.1.1.100 | Citrobacter_amalonaticus_FDAARGOS_166__.RAST.CDS.1271 or Citrobacter_amalonaticus_FDAARGOS_166__.RAST.CDS.3641 or Citrobacter_amalonaticus_FDAARGOS_166__.RAST.CDS.3115 or Citrobacter_amalonaticus_FDAARGOS_166__.RAST.CDS.2640 or Citrobacter_amalonaticus_FDAARGOS_166__.RAST.CDS.3510 | -
3-methylbutanoyl-ACPmalonyl-[acyl-carrier-protein] C-acyltransferase (decarboxylating) | 3-methylbutanoyl-ACP,isovaleryl-ACP + H+ + Malonyl-[acyl-carrier protein] → 5-methyl-3-oxo-hexanoyl-ACP + acyl carrier protein + CO2 | cytosol | 2.3.1.41 | Citrobacter_amalonaticus_FDAARGOS_166__.RAST.CDS.3639 and (Citrobacter_amalonaticus_FDAARGOS_166__.RAST.CDS.1274 or Citrobacter_amalonaticus_FDAARGOS_166__.RAST.CDS.3643) | -
5-methyl-3-oxo-hexanoyl-ACPNADP+ oxidoreductase | 5-methyl-3-oxo-hexanoyl-ACP + H+ + NADPH ⇌ 5-methyl-3-hydroxy-hexanoyl-ACP + NADP+ | cytosol | 1.1.1.100 | Citrobacter_amalonaticus_FDAARGOS_166__.RAST.CDS.2640 or Citrobacter_amalonaticus_FDAARGOS_166__.RAST.CDS.3641 or Citrobacter_amalonaticus_FDAARGOS_166__.RAST.CDS.3115 or Citrobacter_amalonaticus_FDAARGOS_166__.RAST.CDS.3510 or Citrobacter_amalonaticus_FDAARGOS_166__.RAST.CDS.1271 | -
5-methyl-3-hydroxy-hexanoyl-ACP hydro-lyase | 5-methyl-3-hydroxy-hexanoyl-ACP → 5-methyl-trans-hex-2-enoyl-ACP + H2O | cytosol | 4.2.1.59 | - | -
5-methyl-trans-hex-2-enoyl-ACPNAD+ oxidoreductase (A-specific) | 5-methyl-trans-hex-2-enoyl-ACP + H+ + NADH → 5-methyl-hexanoyl-ACP + NAD+ | cytosol | 1.3.1.9 | Citrobacter_amalonaticus_FDAARGOS_166__.RAST.CDS.4244 | -
5-methyl-hexanoyl-ACPmalonyl-[acyl-carrier-protein] C-acyltransferase (decarboxylating) | 5-methyl-hexanoyl-ACP + H+ + Malonyl-[acyl-carrier protein] → 7-methyl-3-oxo-octanoyl-ACP + acyl carrier protein + CO2 | cytosol | 2.3.1.41 | (Citrobacter_amalonaticus_FDAARGOS_166__.RAST.CDS.1274 or Citrobacter_amalonaticus_FDAARGOS_166__.RAST.CDS.3643) and Citrobacter_amalonaticus_FDAARGOS_166__.RAST.CDS.3639 | -
7-methyl-3-oxo-octanoyl-ACPNADP+ oxidoreductase | 7-methyl-3-oxo-octanoyl-ACP + H+ + NADPH ⇌ 7-methyl-3-hydroxy-octanoyl-ACP + NADP+ | cytosol | 1.1.1.100 | Citrobacter_amalonaticus_FDAARGOS_166__.RAST.CDS.1271 or Citrobacter_amalonaticus_FDAARGOS_166__.RAST.CDS.3641 or Citrobacter_amalonaticus_FDAARGOS_166__.RAST.CDS.3115 or Citrobacter_amalonaticus_FDAARGOS_166__.RAST.CDS.2640 or Citrobacter_amalonaticus_FDAARGOS_166__.RAST.CDS.3510 | -
7-methyl-3-hydroxy-octanoyl-ACP hydro-lyase | 7-methyl-3-hydroxy-octanoyl-ACP → 7-methyl-trans-oct-2-enoyl-ACP + H2O | cytosol | 4.2.1.59 | - | -
7-methyl-trans-oct-2-enoyl-ACPNAD+ oxidoreductase (A-specific) | 7-methyl-trans-oct-2-enoyl-ACP + H+ + NADH → 7-methyl-octanoyl-ACP + NAD+ | cytosol | 1.3.1.9 | Citrobacter_amalonaticus_FDAARGOS_166__.RAST.CDS.4244 | -
7-methyl-octanoyl-ACPmalonyl-[acyl-carrier-protein] C-acyltransferase (decarboxylating) | 7-methyl-octanoyl-ACP + H+ + Malonyl-[acyl-carrier protein] → 9-methyl-3-oxo-decanoyl-ACP + acyl carrier protein + CO2 | cytosol | 2.3.1.41 | (Citrobacter_amalonaticus_FDAARGOS_166__.RAST.CDS.1274 or Citrobacter_amalonaticus_FDAARGOS_166__.RAST.CDS.3643) and Citrobacter_amalonaticus_FDAARGOS_166__.RAST.CDS.3639 | -
9-methyl-3-oxo-decanoyl-ACPNADP+ oxidoreductase | 9-methyl-3-oxo-decanoyl-ACP + H+ + NADPH ⇌ 9-methyl-3-hydroxy-decanoyl-ACP + NADP+ | cytosol | 1.1.1.100 | Citrobacter_amalonaticus_FDAARGOS_166__.RAST.CDS.2640 or Citrobacter_amalonaticus_FDAARGOS_166__.RAST.CDS.3641 or Citrobacter_amalonaticus_FDAARGOS_166__.RAST.CDS.3115 or Citrobacter_amalonaticus_FDAARGOS_166__.RAST.CDS.3510 or Citrobacter_amalonaticus_FDAARGOS_166__.RAST.CDS.1271 | -
9-methyl-3-hydroxy-decanoyl-ACP hydro-lyase | 9-methyl-3-hydroxy-decanoyl-ACP → 9-methyl-trans-dec-2-enoyl-ACP + H2O | cytosol | 4.2.1.59 | - | -
9-methyl-trans-dec-2-enoyl-ACPNAD+ oxidoreductase (A-specific) | 9-methyl-trans-dec-2-enoyl-ACP + H+ + NADH → 9-methyl-decanoyl-ACP + NAD+ | cytosol | 1.3.1.9 | Citrobacter_amalonaticus_FDAARGOS_166__.RAST.CDS.4244 | -
9-methyl-decanoyl-ACPmalonyl-[acyl-carrier-protein] C-acyltransferase (decarboxylating) | 9-methyl-decanoyl-ACP + H+ + Malonyl-[acyl-carrier protein] → 11-methyl-3-oxo-dodecanoyl-ACP + acyl carrier protein + CO2 | cytosol | 2.3.1.41 | (Citrobacter_amalonaticus_FDAARGOS_166__.RAST.CDS.3643 or Citrobacter_amalonaticus_FDAARGOS_166__.RAST.CDS.1274) and Citrobacter_amalonaticus_FDAARGOS_166__.RAST.CDS.3639 | -
11-methyl-3-oxo-dodecanoyl-ACPNADP+ oxidoreductase | 11-methyl-3-oxo-dodecanoyl-ACP + H+ + NADPH ⇌ 11-methyl-3-hydroxy-dodecanoyl-ACP + NADP+ | cytosol | 1.1.1.100 | Citrobacter_amalonaticus_FDAARGOS_166__.RAST.CDS.1271 or Citrobacter_amalonaticus_FDAARGOS_166__.RAST.CDS.2640 or Citrobacter_amalonaticus_FDAARGOS_166__.RAST.CDS.3115 or Citrobacter_amalonaticus_FDAARGOS_166__.RAST.CDS.3641 or Citrobacter_amalonaticus_FDAARGOS_166__.RAST.CDS.3510 | -
11-methyl-3-hydroxy-dodecanoyl-ACP hydro-lyase | 11-methyl-3-hydroxy-dodecanoyl-ACP → 11-methyl-trans-dodec-2-enoyl-ACP + H2O | cytosol | 4.2.1.59 | - | -
11-methyl-trans-dodec-2-enoyl-ACPNAD+ oxidoreductase (A-specific) | 11-methyl-trans-dodec-2-enoyl-ACP + H+ + NADH → 11-methyl-dodecanoyl-ACP + NAD+ | cytosol | 1.3.1.9 | Citrobacter_amalonaticus_FDAARGOS_166__.RAST.CDS.4244 | -
4-methyl-3-oxo-hexanoyl-ACPmalonyl-[acyl-carrier-protein] C-acyltransferase (decarboxylating) | 2-methylbutanoyl-ACP,2-methylbutyryl-ACP + H+ + Malonyl-[acyl-carrier protein] → 4-methyl-3-oxo-hexanoyl-ACP + acyl carrier protein + CO2 | cytosol | 2.3.1.41 | Citrobacter_amalonaticus_FDAARGOS_166__.RAST.CDS.3639 and (Citrobacter_amalonaticus_FDAARGOS_166__.RAST.CDS.1274 or Citrobacter_amalonaticus_FDAARGOS_166__.RAST.CDS.3643) | -

Subsystem: Fatty acid synthesis